EMBL GEMs Castellaniella defragrans 65Phen: Tyrosine metabolism
Organism: Castellaniella defragrans 65Phen
6 reactions and 7 genes.
The model file names no subsystems; reactions are grouped by the subsystem or pathway that their identifiers have in BiGG, VMH, KEGG or MetaCyc, so a group may be only a fragment of its pathway.

reaction | equation | compartment | EC | gene rule | PMID
34HPPOR: 4 Hydroxyphenylpyruvateoxygen oxidoreductase | 3-(4-Hydroxyphenyl)pyruvate + O2 -> CO2 + Homogentisate | cytosol | 1.13.11.27 | WP_043684710.1 | -
HGNTOR: Homogentisateoxygen 1 2 oxidoreductase  decyclizing | O2 + Homogentisate -> H+ + 4 Maleylacetoacetate | cytosol | 1.13.11.5 | WP_043679734.1 | -
MACACI: Maleylacetoacetate isomerase | 4 Maleylacetoacetate -> 4 Fumarylacetoacetate | cytosol | 5.2.1.2 | WP_043679732.1 | -
FUMAC: Fumarylacetoacetase | H2O + 4 Fumarylacetoacetate -> Acetoacetate + Fumarate + H+ | cytosol | 3.7.1.2 | - | -
HHDDI: 2-hydroxyhepta-2,4-diene-1,7-dioate isomerase | 2-Hydroxyhepta-2-4-dienedioate <-> 2-Oxohept-3-ene-1,7-dioate | cytosol | - | WP_043680226.1 or WP_043684567.1 or WP_052355956.1 | -
OHEDH: 2-oxo-hept-3-ene-1,7-dioate hydratase | H2O + 2-Oxohept-3-ene-1,7-dioate -> 2,4-Dihydroxyhept-2-enedioate | cytosol | 4.2.1.- | WP_052355955.1 | -